MapMan bin: RNA processing > organelle machinery > RNA modification > C-to-U RNA editing > PPR-type RNA editing factor activities > RNA editing factor (PGN)
Species: Trifolium pratense
Database: MapMan bin assignment (PLAZA 5.0)
Identifier: 16.11.3.3.4.64
Parent bin: RNA processing > organelle machinery > RNA modification > C-to-U RNA editing > PPR-type RNA editing factor activities

Genes assigned to this bin (1):
- TPR.G2608
